Pathway: Apoptosis - fly - Solea solea (common sole)
KEGG pathway ssoe04214
Organism: Solea solea (common sole) (Eukaryotes > Animals > Fishes > other Teleostei)
Genes are placed on KEGG's reference pathway by orthology. The organism may not use every step.
Class: Cellular Processes > Cell growth and death

## Interactions and regulation (reference wiring, genes placed by orthology)
- Key: -> activation, -| inhibition, => induced expression, =| repressed expression, --- binding, -+- dissociation, ..> indirect effect, -/- lost interaction, ... state change.
- prdx4 -| xiap
- xiap -| casp7/131446118 [CASP7]; traf4a
- casp7/131446118 [CASP7] -| btf3/131468307 [EGD1]; lmnb1/lmnl3/lmnb2; eif5; parp1
- traf4a -> map3k5/si:ch211-1i11.3
- map3k5/si:ch211-1i11.3 -> mapk10 group (mapk10, mapk8b, mapk9, mapk8a) (indirect effect)
- mapk10 group -> june/jun/131472824 [JUN] (phosphorylation)
- june/jun/131472824 [JUN] => dusp10
- dusp10 -| mapk10 group
- eif2ak3 -> atf4a/atf4b
- atf4a/atf4b -| xiap (repression)
- 131444463 [HTRA2] -| xiap
- casp10/casp8/131470451 [CASP8] -> casp7/131446118 [CASP7]
- egfra/131460245 [EGFR] -> kras/zgc:55558
- kras/zgc:55558 -> braf
- braf -> mapk1/mapk3
- the complex of sav1 + lats1/lats2 -| xiap (repression)
- atm -> tp63
- atr -> tp63
- traf6 -> the complex of tab2 + map3k7/131444696 [MAP3K7]
- map3k7/131444696 [MAP3K7] -> map2k7 (phosphorylation)
- map2k7 -> mapk10 group (phosphorylation)

## Genes
- btf3 (131446753): transcription factor BTF3 [K01527]
- 131468307: transcription factor BTF3 homolog 4 [K01527]
- apaf1 (131456784): apoptotic protease-activating factor [K02084]
- boka (131465352): Bcl-2-related ovarian killer protein [K02561]
- 131472283: Bcl-2-related ovarian killer protein [K02561]
- traf6 (131459208): (RefSeq) TNF receptor-associated factor 6 isoform X1 [K03175; EC 2.3.2.27]
- eif5 (131444414): translation initiation factor 5 [K03262]
- prdx4 (131457938): (RefSeq) peroxiredoxin-4 [K03386; EC 1.11.1.24]
- egfra (131459216): (RefSeq) epidermal growth factor receptor [K04361; EC 2.7.10.1]
- 131460245: melanoma receptor tyrosine-protein kinase-like [K04361; EC 2.7.10.1]
- braf (131456826): (RefSeq) serine/threonine-protein kinase B-raf isoform X1 [K04365; EC 2.7.11.1]
- mapk1 (131464525): (RefSeq) mitogen-activated protein kinase 1 [K04371; EC 2.7.11.24]
- mapk3 (131474956): (RefSeq) mitogen-activated protein kinase 3 [K04371; EC 2.7.11.24]
- atf4a (131467225): cyclic AMP-dependent transcription factor ATF-4 [K04374]
- atf4b (131476137): cyclic AMP-dependent transcription factor ATF-4 [K04374]
- 131446118: caspase-7-like [K04397; EC 3.4.22.60]
- casp7 (131448465): (RefSeq) caspase-7 isoform X1 [K04397; EC 3.4.22.60]
- casp10 (131443666): (RefSeq) caspase-8 [K04398; EC 3.4.22.61]
- 131470451: caspase-8-like [K04398; EC 3.4.22.61]
- casp8 (131473341): (RefSeq) caspase-8 [K04398; EC 3.4.22.61]
- tab2 (131443848): TAK1-binding protein 2 [K04404]
- map3k5 (131443365): (RefSeq) mitogen-activated protein kinase kinase kinase 5 isoform X1 [K04426; EC 2.7.11.25]
- si:ch211-1i11.3 (131471708): (RefSeq) mitogen-activated protein kinase kinase kinase 5 isoform X1 [K04426; EC 2.7.11.25]
- map3k7 (131443575): (RefSeq) mitogen-activated protein kinase kinase kinase 7 isoform X1 [K04427; EC 2.7.11.25]
- 131444696: mitogen-activated protein kinase kinase kinase 7-like [K04427; EC 2.7.11.25]
- map2k7 (131466714): (RefSeq) dual specificity mitogen-activated protein kinase kinase 7 isoform X1 [K04431; EC 2.7.12.2]
- mapk10 (131446151): (RefSeq) mitogen-activated protein kinase 10 isoform X1 [K04440; EC 2.7.11.24]
- mapk8b (131449068): (RefSeq) mitogen-activated protein kinase 8 isoform X1 [K04440; EC 2.7.11.24]
- mapk9 (131472876): (RefSeq) mitogen-activated protein kinase 9 [K04440; EC 2.7.11.24]
- mapk8a (131474312): (RefSeq) mitogen-activated protein kinase 8 isoform X1 [K04440; EC 2.7.11.24]
- june (131446576): transcription factor AP-1 [K04448]
- jun (131465067): transcription factor AP-1 [K04448]
- 131472824: transcription factor AP-1 [K04448]
- xiap (131472322): (RefSeq) E3 ubiquitin-protein ligase XIAP [K04725; EC 2.3.2.27]
- aifm1 (131458804): apoptosis-inducing factor 1 [K04727; EC 1.-.-.-]
- atm (131462893): (RefSeq) serine-protein kinase ATM isoform X1 [K04728; EC 2.7.11.1]
- tspo (131461362): (RefSeq) translocator protein [K05770]
- mfn2 (131468855): mitofusin 2 [K06030; EC 3.6.5.-]
- atr (131444617): (RefSeq) serine/threonine-protein kinase ATR isoform X1 [K06640; EC 2.7.11.1]
- lmnb1 (131446230): lamin B [K07611]
- lmnl3 (131460075): lamin B [K07611]
- lmnb2 (131465392): lamin B [K07611]
- kras (131470494): GTPase KRas [K07827]
- zgc:55558 (131476171): GTPase KRas [K07827]
- rhot1b (131467485): mitochondrial Rho GTPase 1 [K07870; EC 3.6.5.-]
- rhot1a (131475185): mitochondrial Rho GTPase 1 [K07870; EC 3.6.5.-]
- 131444463: serine protease HTRA2, mitochondrial-like [K08669; EC 3.4.21.108]
- lats1 (131443347): (RefSeq) serine/threonine-protein kinase LATS1 isoform X1 [K08791; EC 2.7.11.1]
- lats2 (131444846): (RefSeq) serine/threonine-protein kinase LATS2 [K08791; EC 2.7.11.1]
- eif2ak3 (131444737): (RefSeq) eukaryotic translation initiation factor 2-alpha kinase 3 [K08860; EC 2.7.11.1]
- traf4a (131462559): TNF receptor-associated factor 4 [K09848]
- tp63 (131465408): tumor protein p63 [K10149]
- birc6 (131474019): (RefSeq) baculoviral IAP repeat-containing protein 6 isoform X1 [K10586; EC 2.3.2.23]
- sav1 (131444492): scaffold protein salvador [K16686]
- 131456282: dynamin-1-like protein isoform X1 [K17065; EC 3.6.5.5]
- si:dkey-32e23.4 (131463804): (RefSeq) dynamin-1-like protein isoform X1 [K17065; EC 3.6.5.5]
- dnm1l (131470108): (RefSeq) dynamin-1-like protein isoform X1 [K17065; EC 3.6.5.5]
- dusp10 (131443709): (RefSeq) dual specificity protein phosphatase 10 [K20216; EC 3.1.3.16, 3.1.3.48]
- parp1 (131443138): (RefSeq) poly [ADP-ribose] polymerase 1 [K24070; EC 2.4.2.30]
